AMP biosynthesis via de novo pathway in Acinetobacter lanii

Class: Purine metabolism. Proteins placed by automatic annotation (unreviewed entries).

Sub-pathway: AMP from IMP
Step 1 of 2: adenylosuccinate synthase (EC 6.3.4.4). Genes: purA (G8D99_05240, A0A6G8S2Q1)
  IMP + L-aspartate + GTP = N(6)-(1,2-dicarboxyethyl)-AMP + GDP + phosphate + 2 H(+) [RHEA:15753]
Step 2 of 2: adenylosuccinate lyase (EC 4.3.2.2). Genes: purB (G8D99_04985, A0A6G8S2T1)
  N(6)-(1,2-dicarboxyethyl)-AMP = fumarate + AMP [RHEA:16853]
  (2S)-2-[5-amino-1-(5-phospho-beta-D-ribosyl)imidazole-4-carboxamido]succinate = 5-amino-1-(5-phospho-beta-D-ribosyl)imidazole-4-carboxamide + fumarate [RHEA:23920]
